One subsystem of Rhodotorula_sp_JG_1b (RamanLab/Metabolic-Modelling-of-the-ISS-Microbiome), a genome-scale metabolic model of Rhodotorula sp.: 11 reactions and 10 genes.
The model file names no subsystems; reactions are grouped by the subsystem or pathway that their identifiers have in BiGG, VMH, KEGG or MetaCyc, so a group may be only a fragment of its pathway.

- D-fructose-6-phosphate + L-Glutamine => D-Glucosamine phosphate + L-Glutamate in the cytosol. glutamine fructose 6 phosphate transaminase (EC 2.6.1.16), encoded by RHOSPDRAFT_28514.
- 2-Oxoglutarate + L-Alanine <=> L-Glutamate + Pyruvate in the cytosol. L alanine transaminase (EC 2.6.1.2), encoded by RHOSPDRAFT_22257.
- 2-Oxoglutarate + L-Aspartate <=> L-Glutamate + Oxaloacetate in the cytosol. aspartate transaminase (EC 2.6.1.1), encoded by RHOSPDRAFT_29397.
- L-Glutamate + H+ => GABA + CO2 in the cytosol. Glutamate Decarboxylase (EC 4.1.1.15), encoded by RHOSPDRAFT_19635.
- GABA + 2-Oxoglutarate => L-Glutamate + 4-Oxobutanoate in the cytosol. 4 aminobutyrate transaminase (EC 2.6.1.19), encoded by RHOSPDRAFT_34225.
- H2O + NADP + 4-Oxobutanoate => 2 H+ + NADPH + Succinate in the cytosol. succinate semialdehyde dehydrogenase NADP (EC 1.2.1.16, 1.2.1.79), encoded by RHOSPDRAFT_29038.
- L-Alanine + Glyoxalate => Glycine + Pyruvate in the cytosol. Alanine glyoxylate aminotransferase irreversible (EC 2.6.1.44), encoded by RHOSPDRAFT_37391.
- L-Aspartate + ATP + L-Glutamine + H2O => AMP + L-Asparagine + L-Glutamate + H+ + PPi in the cytosol. asparagine synthase glutamine hydrolysing (EC 6.3.5.4), encoded by RHOSPDRAFT_15885 and RHOSPDRAFT_33556.
- 2-Oxoglutarate + L-Alanine <=> L-Glutamate + Pyruvate in the m0. L alanine transaminase mitochondrial (EC 2.6.1.2), encoded by RHOSPDRAFT_22257.
- 2-Oxoglutarate + L-Aspartate <=> L-Glutamate + Oxaloacetate in the z6. aspartate transaminase peroxisomal (EC 2.6.1.1), encoded by RHOSPDRAFT_29397.
- 2-Oxoglutarate + L-Glutamine + H+ + NADH => 2 L-Glutamate + NAD in the cytosol. glutamate synthase NADH2 (EC 1.4.1.14), encoded by RHOSPDRAFT_30570.

Genes: RHOSPDRAFT_28514, RHOSPDRAFT_37391, RHOSPDRAFT_15885, RHOSPDRAFT_33556, RHOSPDRAFT_22257, RHOSPDRAFT_29038, RHOSPDRAFT_29397, RHOSPDRAFT_19635, RHOSPDRAFT_34225, RHOSPDRAFT_30570

Subsystem: Alanine, aspartate and glutamate metabolism